Tyrosine metabolism - Marinobacter psychrophilus
KEGG pathway mpq00350
Organism: Marinobacter psychrophilus (Prokaryotes > Bacteria > other Gammaproteobacteria > Marinobacter)
The steps and any description are KEGG's general ones. This genome's genes are matched to them by orthology.
Class: Metabolism > Amino acid metabolism

[Reactions]
- L-Tyrosine <=> 3-(4-Hydroxyphenyl)pyruvate. L-Tyrosine + 2-Oxoglutarate <=> 3-(4-Hydroxyphenyl)pyruvate + L-Glutamate (R00734, EC 2.6.1.1, 2.6.1.9). Catalysed by aspartate aminotransferase: ABA45_07220; histidinol-phosphate aminotransferase: ABA45_07175, ABA45_12660.
- Tyramine => 4-Hydroxyphenylacetaldehyde. Tyramine + H2O + Oxygen <=> 4-Hydroxyphenylacetaldehyde + Ammonia + Hydrogen peroxide (R02382, EC 1.4.3.-). Catalysed by tyramine oxidase subunit A: ABA45_13655; tyramine oxidase subunit B: ABA45_13650.
- 4-Hydroxyphenylacetaldehyde => 4-Hydroxyphenylethanol. 4-Hydroxyphenylethanol + NAD+ <=> 4-Hydroxyphenylacetaldehyde + NADH + H+ (R04304, EC 1.1.1.90). Catalysed by aryl-alcohol dehydrogenase: ABA45_08405.
- Succinate semialdehyde => Succinate. Succinate semialdehyde + NAD+ + H2O <=> Succinate + NADH + H+ (R00713, EC 1.2.1.16). Catalysed by succinate-semialdehyde dehydrogenase / glutarate-semialdehyde dehydrogenase: gabD (ABA45_01495), ABA45_01750, gabD (ABA45_01840), ABA45_04715, gabD (ABA45_10590), ABA45_17010.
- Succinate semialdehyde => Succinate. Succinate semialdehyde + NADP+ + H2O <=> Succinate + NADPH + H+ (R00714, EC 1.2.1.16, 1.2.1.79). Catalysed by succinate-semialdehyde dehydrogenase / glutarate-semialdehyde dehydrogenase: gabD, ABA45_01750, ABA45_04715, ABA45_17010.
- Dopamine => 3,4-Dihydroxyphenylacetaldehyde. Dopamine + H2O + Oxygen <=> 3,4-Dihydroxyphenylacetaldehyde + Ammonia + Hydrogen peroxide (R04300, EC 1.4.3.-). Catalysed by tyramine oxidase subunit A: ABA45_13655; tyramine oxidase subunit B: ABA45_13650.
- 3,4-Dihydroxyphenylethyleneglycol <=> 3,4-Dihydroxymandelaldehyde. 3,4-Dihydroxyphenylethyleneglycol + NAD+ <=> 3,4-Dihydroxymandelaldehyde + NADH + H+ (R04880, EC 1.1.1.1). Catalysed by alcohol dehydrogenase: ABA45_07285; S-(hydroxymethyl)glutathione dehydrogenase / alcohol dehydrogenase: ABA45_01150.
